Protein modification > phosphorylation > TKL protein kinase superfamily > MLK protein kinase families > protein kinase (MLK-I)
Panicum hallii, MapMan bin assignment (PLAZA 5.0)

Identifier: 18.4.1.31.1
Parent bin: Protein modification > phosphorylation > TKL protein kinase superfamily > MLK protein kinase families

Genes assigned to this bin (2):
- Pahal.3G161100
- Pahal.5G239800
